L-asparagine degradation I

Organism: Oryza meridionalis
Source: OmeridionalisCyc enzyme list, placed on PMN pathways by enzyme name (computationally predicted pathway/genome database)

Identifier: ASPARAGINE-DEG1-PWY
Pathway class: L-asparagine Degradation
Evidence in the reference record: experimental

Summary (from the reference record of this pathway):
Asparagine is the first amino acid discovered in plants. It is the major nitrogen transport and storage compound. In plants, asparagine is further metabolized in two routes, via asparaginase (see asparagine degradation I) or asparagine aminotransferase (see asparagine degradation II). Studies in pea suggested that the predominant route differs in different tissues. The asparaginase pathway predominates in seeds, whereas the aminotransferase pathway predominates in leaves. In the asparaginase pathway, as depicted here, asparagine is deaminated to release aspartate and ammonia. The liberated ammonia is reassimilated and utilized in synthesis of all nitrogen-containing-compounds of the cell and in particular the amino acids. In plants, there is no evidence that the other product aspartate is further metabolized to phosphoenolpyruvate as depicted in the MetaCyc human pathway (asparagine degradation I).

Steps:
1. L-asparagine + H2O => L-aspartate + ammonium (EC 3.5.1.38, 3.5.1.1; ASPARAGHYD-RXN; location: periplasm (sensu Gram-negative Bacteria), cytosol)
   enzyme: asparaginase, encoded by OMERI03G12120, OMERI03G23070, OMERI02G24740, OMERI04G23050, OMERI04G25430
   enzyme: L-asparaginase, encoded by OMERI04G17220

Genes (6): OMERI03G12120, OMERI03G23070, OMERI02G24740, OMERI04G17220, OMERI04G23050, OMERI04G25430
